Protein homeostasis > ubiquitin-proteasome system > ubiquitin-fold protein conjugation > ubiquitin conjugation (ubiquitylation) > ubiquitin-ligase E3 activities > RING-domain E3 ligase activities > RING-v-class E3 ligase
Marchantia polymorpha, MapMan bin assignment (MapMan store resource 538)

Identifier: 19.2.2.1.4.3.4
Parent bin: Protein homeostasis > ubiquitin-proteasome system > ubiquitin-fold protein conjugation > ubiquitin conjugation (ubiquitylation) > ubiquitin-ligase E3 activities > RING-domain E3 ligase activities

Genes assigned to this bin (1):
- mapoly0079s0072
